# RNA processing > pre-RNA splicing > U12-type-intron-specific minor spliceosome > U11/U12 small nuclear ribonucleoprotein particle (snRNP) > protein factor (U11/U12-20K)

Organism: Cucumis sativus
Source: MapMan bin assignment (MapMan store resource 536)

Genes assigned to this bin (1):
- csav3_1g037970

Identifier: 16.1.2.2.1
Parent bin: RNA processing > pre-RNA splicing > U12-type-intron-specific minor spliceosome > U11/U12 small nuclear ribonucleoprotein particle (snRNP)
